A KEGG organism pathway
Organism: Chitinophaga oryzae (Prokaryotes > Bacteria > Bacteroidota > Chitinophaga)
The steps and any description are KEGG's general ones. This genome's genes are matched to them by orthology.

Reactions:
Homogentisate => 4-Maleylacetoacetate. Homogentisate + Oxygen <=> 4-Maleylacetoacetate (R02519, EC 1.13.11.5). Catalysed by homogentisate 1,2-dioxygenase: HF329_02540.
4-Fumarylacetoacetate => Fumarate + Acetoacetate. Acetoacetate + Fumarate <=> 4-Fumarylacetoacetate + H2O (R01364, EC 3.7.1.2). Catalysed by fumarylacetoacetate (FAA) hydrolase: HF329_26665.

The pathway described above: Styrene degradation - Chitinophaga oryzae
KEGG pathway coy00643
Class: Metabolism > Xenobiotics biodegradation and metabolism
